Organism: Hymenobacter fodinae. Proteins placed by automatic annotation (unreviewed entries).

Sub-pathway: L-lysine from L-alpha-aminoadipate (fungal route)
Step 3 of 3: saccharopine dehydrogenase (NAD(+), L-lysine-forming) (EC 1.5.1.7). Genes: EU556_02365 (A0A4Z0PBS2)
  L-saccharopine + NAD(+) + H2O = L-lysine + 2-oxoglutarate + NADH + H(+) [RHEA:12440]

Pathway: L-lysine biosynthesis via AAA pathway (amino-acid biosynthesis) in Hymenobacter fodinae.
